Organism: Thellungiella parvula
Source: PlantRegMap
Method: promoter scan with the factor's binding motif, no further support

Genes with the motif in their promoter (512):
Tp4g28230, Tp2g17050, Tp6g27330, Tp6g02090, Tp6g25360, Tp3g08610, Tp4g10260, Tp5g32260, Tp2g10510, Tp7g06870, Tp2g29950, Tp4g21210, Tp4g13700, Tp5g04540, Tp1g12870, Tp2g18610, Tp5g00500, Tp6g22670, Tp5g03020, Tp6g18020, Tp5g35230, Tp6g30470, Tp4g26070, Tp3g29240, Tp7g35280,
Tp7g14330, Tp3g15940, Tp1g12600, Tp4g27200, Tp6g18820, Tp3g31350, Tp3g23430, Tp6g36880, Tp4g19870, Tp2g19560, Tp7g29500, Tp1g03120, Tp2g27460, Tp5g33010, Tp4g03420, Tp5g34100, Tp5g14280, Tp2g00130, Tp1g26000, Tp7g19760, Tp7g19170, Tp1g05530, Tp2g15870, Tp5g13520, Tp5g14040,
Tp1g09400, Tp7g17950, Tp3g09700, Tp3g10950, Tp7g08810, Tp1g23400, Tp4g01390, Tp4g26240, Tp6g35540, Tp3g28110, Tp5g29260, Tp3g33690, Tp6g30420, Tp7g29280, Tp4g01420, Tp6g13280, Tp3g11290, Tp4g14640, Tp7g07040, Tp7g30270, Tp5g25090, Tp7g28440, Tp2g19840, Tp2g24390, Tp6g26550,
Tp1g02770, Tp7g32650, Tp1g40320, Tp3g33700, Tp7g23640, Tp1g23300, Tp3g26900, Tp1g39540, Tp1g40190, Tp3g03490, Tp3g04400, Tp4g12500, Tp7g27460, Tp3g22120, Tp6g17690, Tp7g21580, Tp4g21080, Tp3g05200, Tp6g30650, Tp2g10290, Tp6g00260, Tp4g10610, Tp4g22030, Tp2g13640, Tp5g04090,
Tp4g03670, Tp2g05690, Tp1g00360, Tp6g40540, Tp7g25770, Tp5g23750, Tp4g10000, Tp1g34380, Tp4g25790, Tp1g23230, Tp5g20210, Tp7g15960, Tp5g28930, Tp7g30600, Tp4g15330, Tp7g36100, Tp4g16530, Tp3g09500, Tp6g08010, Tp3g16150, Tp3g10200, Tp2g21540, Tp1g24920, Tp7g30000, Tp5g19940,
Tp7g25920, Tp4g28190, Tp3g04070, Tp2g23660, Tp6g16500, Tp2g13180, Tp2g17740, Tp7g27260, Tp6g36120, Tp6g25590, Tp6g40770, Tp6g12370, Tp4g14790, Tp5g32400, Tp5g13050, Tp7g31630, Tp7g25850, Tp1g39780, Tp7g05370, Tp4g28070, Tp7g21220, Tp2g21890, Tp7g01990, Tp5g34650, Tp3g17670,
Tp3g33710, Tp2g20690, Tp4g14550, Tp4g00510, Tp3g23360, Tp6g36280, Tp7g11890, Tp1g10430, Tp4g05830, Tp4g22380, Tp2g30420, Tp6g33580, Tp2g19180, Tp3g16690, Tp6g38310, Tp6g03130, Tp3g15080, Tp1g01440, Tp5g26530, Tp4g11290, Tp4g22020, Tp6g02980, Tp4g28180, Tp3g15190, Tp5g30430,
Tp1g10350, Tp6g05700, Tp1g32720, Tp3g10190, Tp3g08360, Tp1g36520, Tp6g30310, Tp2g13170, Tp5g28940, Tp5g04430, Tp4g18940, Tp5g29250, Tp4g20060, Tp2g24710, Tp1g22950, Tp5g19670, Tp2g09970, Tp7g19640, Tp1g36650, Tp5g27800, Tp1g38210, Tp2g01430, Tp6g14830, Tp7g04660, Tp2g16300,
Tp1g09070, Tp5g05790, Tp3g23400, Tp1g13630, Tp1g23080, Tp1g15660, Tp7g05720, Tp7g34720, Tp4g02390, Tp3g07910, Tp5g32720, Tp4g05090, Tp4g18490, Tp4g12190, Tp1g18700, Tp5g01180, Tp3g29330, Tp3g09510, Tp6g38660, Tp7g08370, Tp7g30680, Tp1g40740, Tp6g02080, Tp2g21350, Tp6g30610,
Tp4g10510, Tp3g22950, Tp5g01540, Tp5g22970, Tp4g22170, Tp5g35920, Tp5g00140, Tp6g20770, Tp6g05370, Tp6g16000, Tp5g01870, Tp7g36310, Tp1g38060, Tp3g24630, Tp6g33680, Tp4g01850, Tp1g23720, Tp5g13540, Tp7g00580, Tp3g28600, Tp3g33680, Tp4g29840, Tp5g32920, Tp6g37360, Tp7g36960,
Tp6g00640, Tp7g33700, Tp7g13580, Tp2g09260, Tp2g26470, Tp7g14310, Tp6g06300, Tp7g20890, Tp3g01810, Tp1g20360, Tp5g34140, Tp1g08270, Tp2g21870, Tp6g21320, Tp7g02120, Tp2g20890, Tp3g00970, Tp6g24570, Tp6g06160, Tp5g07740, Tp6g14530, Tp6g01500, Tp4g20890, Tp7g22260, Tp4g15550,
Tp5g14190, Tp2g04710, Tp3g20420, Tp2g20320, Tp3g00130, Tp2g23540, Tp7g29210, Tp3g17100, Tp6g38190, Tp5g09070, Tp1g24710, Tp3g07740, Tp7g30510, Tp7g22960, Tp4g14000, Tp2g25280, Tp6g04310, Tp6g17100, Tp1g30590, Tp1g02270, Tp2g12650, Tp2g23620, Tp2g21840, Tp1g36750, Tp7g11950,
Tp3g33950, Tp1g28140, Tp6g15610, Tp7g14780, Tp7g15460, Tp6g21120, Tp1g23580, Tp4g23800, Tp3g12060, Tp7g21760, Tp5g35610, Tp6g25660, Tp7g19630, Tp2g28370, Tp4g13690, Tp7g12120, Tp7g02130, Tp1g34440, Tp2g05090, Tp3g04230, Tp3g33510, Tp5g08840, Tp7g23200, Tp4g00100, Tp1g15060,
Tp1g23290, Tp2g00230, Tp2g13110, Tp7g17070, Tp3g13710, Tp1g17310, Tp1g39500, Tp5g34280, Tp4g13680, Tp7g24970, Tp1g41160, Tp2g26330, Tp1g37060, Tp4g21200, Tp1g08660, Tp6g39480, Tp3g32630, Tp5g02890, Tp2g11900, Tp4g22070, Tp6g17070, Tp4g16980, Tp5g01880, Tp3g02270, Tp1g14180,
Tp6g25990, Tp7g19970, Tp3g30170, Tp1g12700, Tp1g08200, Tp7g15360, Tp3g34170, Tp1g12980, Tp4g12640, Tp7g05790, Tp1g28160, Tp4g21440, Tp1g36220, Tp4g30020, Tp7g26420, Tp5g34240, Tp6g14230, Tp1g33890, Tp1g01300, Tp6g26020, Tp6g11240, Tp3g01490, Tp5g30800, Tp7g04010, Tp3g16920,
Tp1g01660, Tp7g14830, Tp3g26590, Tp7g14690, Tp3g17680, Tp5g23560, Tp6g40390, Tp4g05100, Tp7g06840, Tp1g10280, Tp3g33840, Tp1g38030, Tp6g17080, Tp5g21050, Tp6g38580, Tp3g01850, Tp3g21230, Tp5g04130, Tp1g06340, Tp2g24590, Tp5g25980, Tp6g29800, Tp6g37230, Tp5g05250, Tp7g34350,
Tp1g06280, Tp2g25580, Tp4g23490, Tp2g05870, Tp1g41170, Tp3g27730, Tp7g12490, Tp5g02920, Tp4g00600, Tp7g13140, Tp3g33200, Tp1g06520, Tp4g19790, Tp5g02780, Tp6g41160, Tp4g28160, Tp1g15990, Tp4g06310, Tp6g15530, Tp5g02150, Tp5g25920, Tp7g15100, Tp1g40480, Tp1g38400, Tp7g23570,
Tp7g33770, Tp3g31480, Tp4g11280, Tp6g21520, Tp1g18610, Tp4g26190, Tp6g15100, Tp5g25670, Tp1g14250, Tp1g37160, Tp5g14500, Tp4g12760, Tp6g09620, Tp1g04630, Tp1g30310, Tp1g19650, Tp2g00240, Tp1g14740, Tp3g08840, Tp2g04980, Tp4g22100, Tp5g00890, Tp1g04270, Tp3g08810, Tp3g33990,
Tp7g29810, Tp7g13060, Tp3g07480, Tp1g07590, Tp6g20180, Tp2g14920, Tp7g30130, Tp6g17700, Tp6g07430, Tp1g29050, Tp6g20450, Tp6g21510, Tp7g31340, Tp2g11680, Tp3g11440, Tp1g01130, Tp3g04790, Tp2g02960, Tp6g20350, Tp3g19990, Tp2g21880, Tp1g17700, Tp6g19300, Tp1g36310, Tp5g30810,
Tp6g24440, Tp7g28690, Tp2g14460, Tp7g13400, Tp3g15490, Tp2g11340, Tp3g13490, Tp5g05240, Tp1g37990, Tp6g27090, Tp1g11700, Tp4g02380, Tp2g09980, Tp3g14100, Tp1g29280, Tp6g05090, Tp7g30670, Tp2g27490, Tp4g10490, Tp6g30990, Tp3g31460, Tp1g01080, Tp1g39920, Tp6g27490, Tp2g28570,
Tp5g14050, Tp6g36270, Tp1g01500, Tp6g27080, Tp6g03630, Tp4g18880, Tp4g24410, Tp6g20170, Tp4g25360, Tp1g04130, Tp1g05490, Tp6g24540

Regulon: Tp6g24610 targets
